DUMP biosynthesis in Phytophthora infestans

Class: Pyrimidine metabolism. Proteins placed by automatic annotation (unreviewed entries).

Sub-pathway: dUMP from dCTP (dUTP route)
Step 2 of 2: dUTP diphosphatase (EC 3.6.1.23). Genes: GN244_ATG15745 (A0A833S494)
  dUTP + H2O = dUMP + diphosphate + H(+) [RHEA:10248]
